# LOC104799043 targets (part 2 of 2)

Organism: Tarenaya hassleriana
Source: PlantRegMap
Method: promoter scan with the factor's binding motif, no further support

Genes with the motif in their promoter, continued:
LOC104812790 LOC104812825 LOC104812851 LOC104812855 LOC104812866 LOC104812871 LOC104812872 LOC104812875 LOC104812881 LOC104812896 LOC104812904 LOC104812912 LOC104812916 LOC104812931 LOC104812949 LOC104812953 LOC104812981 LOC104812999 LOC104813000 LOC104813019 LOC104813047 LOC104813048 LOC104813054 LOC104813087 LOC104813088
LOC104813097 LOC104813108 LOC104813168 LOC104813170 LOC104813186 LOC104813193 LOC104813216 LOC104813217 LOC104813241 LOC104813246 LOC104813262 LOC104813263 LOC104813268 LOC104813274 LOC104813277 LOC104813287 LOC104813290 LOC104813296 LOC104813308 LOC104813311 LOC104813319 LOC104813336 LOC104813337 LOC104813351 LOC104813361
LOC104813383 LOC104813392 LOC104813407 LOC104813436 LOC104813448 LOC104813453 LOC104813457 LOC104813462 LOC104813468 LOC104813473 LOC104813488 LOC104813540 LOC104813578 LOC104813583 LOC104813586 LOC104813597 LOC104813609 LOC104813623 LOC104813642 LOC104813659 LOC104813673 LOC104813674 LOC104813675 LOC104813680 LOC104813746
LOC104813756 LOC104813778 LOC104813780 LOC104813814 LOC104813834 LOC104813846 LOC104813852 LOC104813864 LOC104813865 LOC104813866 LOC104813874 LOC104813889 LOC104813923 LOC104813928 LOC104813947 LOC104813960 LOC104813965 LOC104813984 LOC104814000 LOC104814006 LOC104814021 LOC104814035 LOC104814037 LOC104814052 LOC104814061
LOC104814106 LOC104814107 LOC104814113 LOC104814119 LOC104814127 LOC104814128 LOC104814134 LOC104814163 LOC104814172 LOC104814180 LOC104814183 LOC104814194 LOC104814197 LOC104814203 LOC104814206 LOC104814233 LOC104814263 LOC104814276 LOC104814303 LOC104814306 LOC104814340 LOC104814364 LOC104814368 LOC104814377 LOC104814386
LOC104814397 LOC104814399 LOC104814410 LOC104814414 LOC104814415 LOC104814417 LOC104814424 LOC104814436 LOC104814441 LOC104814462 LOC104814472 LOC104814486 LOC104814488 LOC104814493 LOC104814497 LOC104814527 LOC104814528 LOC104814534 LOC104814542 LOC104814567 LOC104814573 LOC104814574 LOC104814582 LOC104814601 LOC104814605
LOC104814610 LOC104814629 LOC104814631 LOC104814632 LOC104814645 LOC104814655 LOC104814658 LOC104814664 LOC104814679 LOC104814680 LOC104814682 LOC104814694 LOC104814697 LOC104814701 LOC104814729 LOC104814747 LOC104814768 LOC104814812 LOC104814843 LOC104814850 LOC104814856 LOC104814857 LOC104814860 LOC104814861 LOC104814901
LOC104814910 LOC104814916 LOC104814926 LOC104814932 LOC104814935 LOC104814951 LOC104814957 LOC104814968 LOC104814993 LOC104814995 LOC104814996 LOC104815005 LOC104815006 LOC104815015 LOC104815024 LOC104815042 LOC104815089 LOC104815091 LOC104815093 LOC104815142 LOC104815147 LOC104815152 LOC104815163 LOC104815183 LOC104815193
LOC104815204 LOC104815213 LOC104815254 LOC104815280 LOC104815282 LOC104815292 LOC104815293 LOC104815295 LOC104815349 LOC104815355 LOC104815365 LOC104815375 LOC104815392 LOC104815409 LOC104815419 LOC104815420 LOC104815446 LOC104815447 LOC104815472 LOC104815498 LOC104815499 LOC104815506 LOC104815536 LOC104815539 LOC104815548
LOC104815549 LOC104815582 LOC104815600 LOC104815610 LOC104815632 LOC104815645 LOC104815652 LOC104815655 LOC104815663 LOC104815664 LOC104815702 LOC104815732 LOC104815753 LOC104815756 LOC104815758 LOC104815761 LOC104815774 LOC104815777 LOC104815794 LOC104815796 LOC104815802 LOC104815816 LOC104815824 LOC104815831 LOC104815839
LOC104815840 LOC104815848 LOC104815853 LOC104815860 LOC104815866 LOC104815877 LOC104815887 LOC104815890 LOC104815892 LOC104815902 LOC104815919 LOC104815921 LOC104815922 LOC104815925 LOC104815959 LOC104815960 LOC104815972 LOC104816033 LOC104816041 LOC104816043 LOC104816049 LOC104816054 LOC104816061 LOC104816064 LOC104816068
LOC104816073 LOC104816077 LOC104816084 LOC104816091 LOC104816093 LOC104816099 LOC104816105 LOC104816108 LOC104816122 LOC104816135 LOC104816180 LOC104816182 LOC104816201 LOC104816202 LOC104816263 LOC104816269 LOC104816271 LOC104816291 LOC104816309 LOC104816314 LOC104816319 LOC104816321 LOC104816327 LOC104816334 LOC104816340
LOC104816350 LOC104816353 LOC104816364 LOC104816369 LOC104816373 LOC104816380 LOC104816384 LOC104816394 LOC104816407 LOC104816441 LOC104816457 LOC104816471 LOC104816501 LOC104816509 LOC104816534 LOC104816539 LOC104816542 LOC104816557 LOC104816561 LOC104816576 LOC104816595 LOC104816596 LOC104816607 LOC104816616 LOC104816617
LOC104816634 LOC104816660 LOC104816662 LOC104816667 LOC104816674 LOC104816676 LOC104816709 LOC104816740 LOC104816757 LOC104816811 LOC104816820 LOC104816822 LOC104816823 LOC104816827 LOC104816828 LOC104816829 LOC104816891 LOC104816892 LOC104816946 LOC104816965 LOC104816972 LOC104816995 LOC104816997 LOC104817001 LOC104817013
LOC104817039 LOC104817040 LOC104817078 LOC104817079 LOC104817082 LOC104817101 LOC104817102 LOC104817118 LOC104817166 LOC104817178 LOC104817193 LOC104817195 LOC104817202 LOC104817205 LOC104817206 LOC104817229 LOC104817242 LOC104817253 LOC104817254 LOC104817259 LOC104817289 LOC104817291 LOC104817312 LOC104817315 LOC104817336
LOC104817338 LOC104817371 LOC104817382 LOC104817405 LOC104817428 LOC104817439 LOC104817441 LOC104817448 LOC104817449 LOC104817453 LOC104817465 LOC104817472 LOC104817480 LOC104817484 LOC104817486 LOC104817489 LOC104817497 LOC104817498 LOC104817503 LOC104817505 LOC104817517 LOC104817518 LOC104817540 LOC104817547 LOC104817555
LOC104817556 LOC104817561 LOC104817586 LOC104817589 LOC104817596 LOC104817602 LOC104817608 LOC104817614 LOC104817632 LOC104817664 LOC104817665 LOC104817671 LOC104817674 LOC104817678 LOC104817699 LOC104817720 LOC104817738 LOC104817753 LOC104817759 LOC104817762 LOC104817780 LOC104817791 LOC104817801 LOC104817822 LOC104817826
LOC104817837 LOC104817843 LOC104817847 LOC104817874 LOC104817889 LOC104817949 LOC104817950 LOC104817979 LOC104817980 LOC104818021 LOC104818025 LOC104818030 LOC104818031 LOC104818032 LOC104818040 LOC104818046 LOC104818048 LOC104818050 LOC104818065 LOC104818068 LOC104818101 LOC104818105 LOC104818115 LOC104818127 LOC104818129
LOC104818130 LOC104818136 LOC104818176 LOC104818184 LOC104818186 LOC104818192 LOC104818222 LOC104818228 LOC104818230 LOC104818254 LOC104818255 LOC104818280 LOC104818284 LOC104818285 LOC104818290 LOC104818311 LOC104818315 LOC104818325 LOC104818331 LOC104818342 LOC104818349 LOC104818358 LOC104818370 LOC104818372 LOC104818374
LOC104818382 LOC104818389 LOC104818413 LOC104818440 LOC104818445 LOC104818469 LOC104818482 LOC104818515 LOC104818524 LOC104818525 LOC104818528 LOC104818529 LOC104818530 LOC104818547 LOC104818548 LOC104818550 LOC104818551 LOC104818572 LOC104818579 LOC104818594 LOC104818622 LOC104818625 LOC104818635 LOC104818643 LOC104818648
LOC104818659 LOC104818670 LOC104818689 LOC104818690 LOC104818693 LOC104818698 LOC104818700 LOC104818724 LOC104818726 LOC104818759 LOC104818760 LOC104818766 LOC104818788 LOC104818804 LOC104818817 LOC104818821 LOC104818832 LOC104818841 LOC104818843 LOC104818860 LOC104818868 LOC104818917 LOC104818926 LOC104818935 LOC104818950
LOC104818963 LOC104818964 LOC104818978 LOC104818987 LOC104819036 LOC104819037 LOC104819048 LOC104819087 LOC104819092 LOC104819120 LOC104819121 LOC104819128 LOC104819151 LOC104819161 LOC104819169 LOC104819180 LOC104819181 LOC104819203 LOC104819217 LOC104819224 LOC104819237 LOC104819239 LOC104819241 LOC104819248 LOC104819250
LOC104819251 LOC104819255 LOC104819259 LOC104819263 LOC104819264 LOC104819284 LOC104819294 LOC104819308 LOC104819322 LOC104819323 LOC104819325 LOC104819326 LOC104819327 LOC104819328 LOC104819337 LOC104819339 LOC104819361 LOC104819362 LOC104819374 LOC104819375 LOC104819390 LOC104819392 LOC104819414 LOC104819422 LOC104819441
LOC104819448 LOC104819472 LOC104819473 LOC104819496 LOC104819505 LOC104819541 LOC104819543 LOC104819558 LOC104819570 LOC104819573 LOC104819594 LOC104819628 LOC104819668 LOC104819676 LOC104819699 LOC104819724 LOC104819748 LOC104819749 LOC104819795 LOC104819818 LOC104819820 LOC104819828 LOC104819836 LOC104819839 LOC104819845
LOC104819865 LOC104819879 LOC104819909 LOC104819928 LOC104819930 LOC104819980 LOC104819981 LOC104820006 LOC104820012 LOC104820013 LOC104820019 LOC104820024 LOC104820026 LOC104820029 LOC104820052 LOC104820080 LOC104820083 LOC104820086 LOC104820087 LOC104820092 LOC104820103 LOC104820107 LOC104820108 LOC104820118 LOC104820142
LOC104820153 LOC104820165 LOC104820169 LOC104820173 LOC104820180 LOC104820195 LOC104820199 LOC104820232 LOC104820247 LOC104820248 LOC104820265 LOC104820266 LOC104820274 LOC104820275 LOC104820276 LOC104820279 LOC104820309 LOC104820313 LOC104820317 LOC104820322 LOC104820355 LOC104820359 LOC104820360 LOC104820367 LOC104820370
LOC104820377 LOC104820387 LOC104820390 LOC104820427 LOC104820434 LOC104820446 LOC104820447 LOC104820457 LOC104820496 LOC104820511 LOC104820513 LOC104820515 LOC104820562 LOC104820568 LOC104820574 LOC104820599 LOC104820615 LOC104820618 LOC104820620 LOC104820637 LOC104820645 LOC104820676 LOC104820684 LOC104820695 LOC104820715
LOC104820717 LOC104820721 LOC104820735 LOC104820741 LOC104820751 LOC104820761 LOC104820762 LOC104820766 LOC104820773 LOC104820776 LOC104820784 LOC104820789 LOC104820811 LOC104820835 LOC104820849 LOC104820852 LOC104820853 LOC104820857 LOC104820871 LOC104820884 LOC104820891 LOC104820893 LOC104820894 LOC104820914 LOC104820915
LOC104820924 LOC104820951 LOC104820957 LOC104820967 LOC104820980 LOC104820991 LOC104821007 LOC104821008 LOC104821013 LOC104821028 LOC104821041 LOC104821046 LOC104821074 LOC104821096 LOC104821113 LOC104821131 LOC104821150 LOC104821157 LOC104821162 LOC104821170 LOC104821172 LOC104821188 LOC104821190 LOC104821198 LOC104821218
LOC104821238 LOC104821246 LOC104821261 LOC104821299 LOC104821301 LOC104821314 LOC104821315 LOC104821322 LOC104821332 LOC104821336 LOC104821339 LOC104821344 LOC104821345 LOC104821348 LOC104821349 LOC104821350 LOC104821351 LOC104821378 LOC104821381 LOC104821384 LOC104821388 LOC104821414 LOC104821438 LOC104821469 LOC104821496
LOC104821506 LOC104821551 LOC104821557 LOC104821562 LOC104821572 LOC104821574 LOC104821578 LOC104821586 LOC104821590 LOC104821602 LOC104821611 LOC104821614 LOC104821625 LOC104821634 LOC104821682 LOC104821691 LOC104821700 LOC104821704 LOC104821721 LOC104821723 LOC104821724 LOC104821729 LOC104821746 LOC104821750 LOC104821758
LOC104821784 LOC104821790 LOC104821795 LOC104821798 LOC104821811 LOC104821819 LOC104821823 LOC104821850 LOC104821863 LOC104821870 LOC104821875 LOC104821911 LOC104821913 LOC104821931 LOC104821950 LOC104821991 LOC104821994 LOC104822015 LOC104822021 LOC104822049 LOC104822067 LOC104822069 LOC104822079 LOC104822098 LOC104822117
LOC104822141 LOC104822142 LOC104822152 LOC104822166 LOC104822169 LOC104822186 LOC104822189 LOC104822191 LOC104822192 LOC104822208 LOC104822216 LOC104822219 LOC104822222 LOC104822234 LOC104822239 LOC104822247 LOC104822255 LOC104822300 LOC104822304 LOC104822313 LOC104822356 LOC104822370 LOC104822371 LOC104822390 LOC104822393
LOC104822397 LOC104822418 LOC104822419 LOC104822438 LOC104822448 LOC104822455 LOC104822459 LOC104822501 LOC104822502 LOC104822519 LOC104822529 LOC104822555 LOC104822564 LOC104822588 LOC104822607 LOC104822610 LOC104822611 LOC104822616 LOC104822618 LOC104822636 LOC104822637 LOC104822645 LOC104822653 LOC104822664 LOC104822665
LOC104822670 LOC104822674 LOC104822680 LOC104822710 LOC104822747 LOC104822757 LOC104822764 LOC104822770 LOC104822771 LOC104822776 LOC104822787 LOC104822793 LOC104822803 LOC104822804 LOC104822805 LOC104822807 LOC104822816 LOC104822824 LOC104822826 LOC104822836 LOC104822853 LOC104822871 LOC104822873 LOC104822884 LOC104822906
LOC104822928 LOC104822930 LOC104822942 LOC104822944 LOC104822983 LOC104822984 LOC104822986 LOC104822989 LOC104822997 LOC104823005 LOC104823022 LOC104823025 LOC104823028 LOC104823069 LOC104823088 LOC104823110 LOC104823111 LOC104823112 LOC104823118 LOC104823121 LOC104823123 LOC104823150 LOC104823157 LOC104823168 LOC104823185
LOC104823221 LOC104823226 LOC104823230 LOC104823233 LOC104823245 LOC104823248 LOC104823262 LOC104823283 LOC104823289 LOC104823290 LOC104823302 LOC104823308 LOC104823315 LOC104823320 LOC104823340 LOC104823354 LOC104823366 LOC104823401 LOC104823425 LOC104823432 LOC104823443 LOC104823447 LOC104823466 LOC104823473 LOC104823498
LOC104823508 LOC104823526 LOC104823543 LOC104823572 LOC104823578 LOC104823582 LOC104823602 LOC104823610 LOC104823622 LOC104823649 LOC104823651 LOC104823654 LOC104823663 LOC104823696 LOC104823736 LOC104823737 LOC104823751 LOC104823755 LOC104823772 LOC104823799 LOC104823828 LOC104823872 LOC104823926 LOC104823941 LOC104823959
LOC104823986 LOC104823998 LOC104824005 LOC104824014 LOC104824070 LOC104824081 LOC104824094 LOC104824125 LOC104824140 LOC104824160 LOC104824163 LOC104824164 LOC104824173 LOC104824191 LOC104824199 LOC104824200 LOC104824219 LOC104824230 LOC104824238 LOC104824282 LOC104824296 LOC104824299 LOC104824314 LOC104824377 LOC104824387
LOC104824411 LOC104824423 LOC104824428 LOC104824456 LOC104824471 LOC104824478 LOC104824485 LOC104824498 LOC104824500 LOC104824502 LOC104824520 LOC104824530 LOC104824532 LOC104824533 LOC104824539 LOC104824554 LOC104824572 LOC104824574 LOC104824575 LOC104824586 LOC104824587 LOC104824599 LOC104824605 LOC104824627 LOC104824648
LOC104824662 LOC104824663 LOC104824665 LOC104824671 LOC104824672 LOC104824732 LOC104824755 LOC104824757 LOC104824761 LOC104824777 LOC104824779 LOC104824784 LOC104824785 LOC104824788 LOC104824813 LOC104824826 LOC104824843 LOC104824877 LOC104824882 LOC104824885 LOC104824893 LOC104824931 LOC104824968 LOC104825027 LOC104825030
LOC104825032 LOC104825056 LOC104825074 LOC104825080 LOC104825081 LOC104825096 LOC104825098 LOC104825125 LOC104825138 LOC104825141 LOC104825174 LOC104825194 LOC104825195 LOC104825200 LOC104825205 LOC104825212 LOC104825236 LOC104825258 LOC104825287 LOC104825307 LOC104825308 LOC104825318 LOC104825321 LOC104825330 LOC104825333
LOC104825338 LOC104825342 LOC104825348 LOC104825367 LOC104825377 LOC104825390 LOC104825419 LOC104825483 LOC104825508 LOC104825510 LOC104825546 LOC104825567 LOC104825575 LOC104825620 LOC104825642 LOC104825646 LOC104825676 LOC104825685 LOC104825744 LOC104825745 LOC104825747 LOC104825759 LOC104825770 LOC104825781 LOC104825785
LOC104825816 LOC104825820 LOC104825828 LOC104825844 LOC104825855 LOC104825863 LOC104825865 LOC104825868 LOC104825873 LOC104825877 LOC104825889 LOC104825894 LOC104825896 LOC104825897 LOC104825909 LOC104825913 LOC104825918 LOC104825919 LOC104825953 LOC104825954 LOC104825956 LOC104825959 LOC104825963 LOC104825966 LOC104825977
LOC104825978 LOC104825984 LOC104826006 LOC104826007 LOC104826035 LOC104826056 LOC104826076 LOC104826077 LOC104826090 LOC104826093 LOC104826133 LOC104826138 LOC104826149 LOC104826155 LOC104826162 LOC104826164 LOC104826170 LOC104826174 LOC104826175 LOC104826183 LOC104826200 LOC104826209 LOC104826224 LOC104826266 LOC104826285
LOC104826295 LOC104826298 LOC104826304 LOC104826327 LOC104826328 LOC104826329 LOC104826332 LOC104826351 LOC104826359 LOC104826365 LOC104826378 LOC104826388 LOC104826404 LOC104826443 LOC104826450 LOC104826482 LOC104826498 LOC104826504 LOC104826542 LOC104826552 LOC104826560 LOC104826570 LOC104826574 LOC104826575 LOC104826590
LOC104826594 LOC104826596 LOC104826621 LOC104826630 LOC104826644 LOC104826663 LOC104826665 LOC104826668 LOC104826717 LOC104826718 LOC104826748 LOC104826775 LOC104826779 LOC104826794 LOC104826795 LOC104826800 LOC104826816 LOC104826819 LOC104826827 LOC104826837 LOC104826851 LOC104826852 LOC104826853 LOC104826865 LOC104826871
LOC104826889 LOC104826916 LOC104826938 LOC104826945 LOC104826946 LOC104826951 LOC104826953 LOC104826959 LOC104826961 LOC104826984 LOC104827002 LOC104827007 LOC104827015 LOC104827041 LOC104827045 LOC104827055 LOC104827071 LOC104827073 LOC104827083 LOC104827105 LOC104827106 LOC104827111 LOC104827130 LOC104827142 LOC104827144
LOC104827145 LOC104827165 LOC104827193 LOC104827218 LOC104827234 LOC104827273 LOC104827279 LOC104827304 LOC104827310 LOC104827314 LOC104827341 LOC104827367 LOC104827384 LOC104827402 LOC104827407 LOC104827451 LOC104827453 LOC104827477 LOC104827484 LOC104827491 LOC104827511 LOC104827559 LOC104827571 LOC104827573 LOC104827574
LOC104827599 LOC104827602 LOC104827603 LOC104827625 LOC104827662 LOC104827676 LOC104827680 LOC104827697 LOC104827698 LOC104827705 LOC104827710 LOC104827730 LOC104827749 LOC104827750 TRNAA-CGC TRNAE-UUC TRNAG-GCC TRNAL-AAG TRNAL-CAG TRNAL-UAG TRNAP-UGG TRNAQ-CUG TRNAR-UCG TRNAR-UCU TRNAS-AGA
TRNAT-AGU TRNAT-CGU

Product: ethylene-responsive transcription factor ERF003
